One subsystem of EMBL GEMs Methylophaga thiooxydans DMS010, a genome-scale metabolic model of Methylophaga thiooxydans DMS010: 3 reactions and 3 genes.
The model file names no subsystems; reactions are grouped by the subsystem or pathway that their identifiers have in BiGG, VMH, KEGG or MetaCyc, so a group may be only a fragment of its pathway.

1. Acyl-CoA dehydrogenase (butanoyl-CoA), EC 1.3.99.2
   Crotonoyl-CoA + H+ + Nicotinamide adenine dinucleotide - reduced => Butanoyl-CoA + Nicotinamide adenine dinucleotide  (cytosol)
   Genes: WP_008289902.1

2. Acyl-CoA dehydrogenase (hexanoyl-CoA), EC 1.3.1.44
   H+ + Trans-Hex-2-enoyl-CoA + Nicotinamide adenine dinucleotide - reduced => Hexanoyl-CoA (n-C6:0CoA) + Nicotinamide adenine dinucleotide  (cytosol)
   Genes: WP_008289902.1

3. Fatty acid  CoA ligase  tetradecanoate
   ATP + Coenzyme A + Tetradecanoate (n-C14:0) => AMP + Diphosphate + Tetradecanoyl-CoA (n-C14:0CoA)  (cytosol)
   Genes: WP_008290766.1 or WP_008291378.1

Subsystem: Fatty Acid Degradation